A KEGG organism pathway
Organism: Desulforhopalus glucosivorans 52FAK
Genes are placed on KEGG's reference pathway by orthology. The organism may not use every step.
Only part of this genome's gene assignments is listed here.

[Reactions]
L-Serine => Pyruvate. L-Serine <=> Pyruvate + Ammonia (R00220, EC 4.3.1.19). Catalysed by threonine dehydratase: ilvA-2 (LA52FAK_31070).
L-Threonine => 2-Oxobutanoate. L-Threonine <=> 2-Oxobutanoate + Ammonia (R00996, EC 4.3.1.19). Catalysed by threonine dehydratase: ilvA-2.

Name of this pathway: Glycine, serine and threonine metabolism - Desulforhopalus glucosivorans 52FAK
KEGG pathway dgl00260
Class: Metabolism > Amino acid metabolism
